One subsystem of EMBL GEMs Flavobacterium enshiense DK69, a genome-scale metabolic model of Flavobacterium enshiense DK69: 5 reactions and 12 genes.
The model file names no subsystems; reactions are grouped by the subsystem or pathway that their identifiers have in BiGG, VMH, KEGG or MetaCyc, so a group may be only a fragment of its pathway.

1. L-alanyl-gamma-glutamate epimerase, EC 5.1.1.20
   L-alanine-D-glutamate ⇌ L-alanine-L-glutamate  (cytosol)
   Genes: WP_023574533.1

2. L-alanyl-gamma-L-glutamate peptidase, EC 3.4.13.18
   L-alanine-L-glutamate + H2O → L-Alanine + L-Glutamate  (cytosol)
   Genes: WP_023573984.1

3. Murein L,D-endopeptidase (murein3px3p) (periplasm)
   H2O + Two disacharide linked murein units, tripeptide crosslinked tripeptide (A2pm->A2pm) (middle of chain) → Two linked disacharide tripeptide murein units (uncrosslinked, middle of chain)  (periplasm)
   Genes: WP_023572695.1 or WP_023573100.1 or WP_023573113.1 or WP_023573398.1 or WP_023573567.1 or WP_035630222.1 or WP_035630943.1

4. Murein lytic transglycosylase (murein3p3p) (periplasm)
   Two linked disacharide tripeptide murein units (uncrosslinked, middle of chain) → 2 N-Acetyl-D-glucosamine(anhydrous)N-Acetylmuramyl-tripeptide  (periplasm)
   Genes: WP_023572604.1

5. N-Acetyl-D-glucosamine(anhydrous)N-Acetylmuramyl-tripeptide amidase (periplasm)
   N-Acetyl-D-glucosamine(anhydrous)N-Acetylmuramyl-tripeptide + H2O → L-alanine-D-glutamate-meso-2,6-diaminoheptanedioate + N-Acetyl-D-glucosamine(anhydrous)N-Acetylmuramic acid  (periplasm)
   Genes: WP_035629849.1 or WP_035629924.1

Genes: WP_035629849.1, WP_035629924.1, WP_023574533.1, WP_023573984.1, WP_023572695.1, WP_023573100.1, WP_023573113.1, WP_023573398.1, WP_023573567.1, WP_035630222.1, WP_035630943.1, WP_023572604.1

Subsystem: Murein Recycling